# Folate transport and metabolism - Candidatus Njordibacter sp. Uisw_002
KEGG pathway njo04981
Organism: Candidatus Njordibacter sp. Uisw_002 (Prokaryotes > Bacteria > other Gammaproteobacteria > Njordibacter)
Genes are placed on KEGG's reference pathway by orthology. The organism may not use every step.
Only part of this genome's gene assignments is listed here.
Class: Organismal Systems > Digestive system

Genes:
ABXT42_10460: dihydrofolate reductase [K00287; EC 1.5.1.3]
ABXT42_06530: dihydropteroate synthase [K00548; EC 2.1.1.13]
bmt (ABXT42_07790): (GenBank) betaine--homocysteine S-methyltransferase [K00548; EC 2.1.1.13]
ABXT42_10465: thymidylate synthase [K00560; EC 2.1.1.45]
glyA (ABXT42_06565): (GenBank) serine hydroxymethyltransferase [K00600; EC 2.1.2.1]
ABXT42_04935: 5-formyltetrahydrofolate cyclo-ligase [K01934; EC 6.3.3.2]
